Organism: Sequoiadendron giganteum
Source: MapMan bin assignment (PLAZA 5.0)

Genes assigned to this bin (2):
- SEGI_07038
- SEGI_11717

MapMan bin: Cell wall organisation > pectin > homogalacturonan > biosynthesis > methyltransferase (CGR)
Identifier: 21.3.1.1.3
Parent bin: Cell wall organisation > pectin > homogalacturonan > biosynthesis
